A KEGG organism pathway
Organism: Brachybacterium ginsengisoli (Prokaryotes > Bacteria > Actinomycetota > Brachybacterium)
Genes are placed on KEGG's reference pathway by orthology. The organism may not use every step.

## Reactions
L-Tyrosine <=> 3-(4-Hydroxyphenyl)pyruvate. L-Tyrosine + 2-Oxoglutarate <=> 3-(4-Hydroxyphenyl)pyruvate + L-Glutamate (R00734, EC 2.6.1.1, 2.6.1.9). Catalysed by aspartate aminotransferase: CFK41_04470; histidinol-phosphate aminotransferase: CFK41_05640, CFK41_03655.
Succinate semialdehyde => Succinate. Succinate semialdehyde + NAD+ + H2O <=> Succinate + NADH + H+ (R00713, EC 1.2.1.16). Catalysed by succinate-semialdehyde dehydrogenase / glutarate-semialdehyde dehydrogenase: CFK41_02790, CFK41_09085.
Succinate semialdehyde => Succinate. Succinate semialdehyde + NADP+ + H2O <=> Succinate + NADPH + H+ (R00714, EC 1.2.1.16, 1.2.1.79). Catalysed by succinate-semialdehyde dehydrogenase / glutarate-semialdehyde dehydrogenase: CFK41_02790, CFK41_09085.

Name of this pathway: Tyrosine metabolism - Brachybacterium ginsengisoli
KEGG pathway bgg00350
Class: Metabolism > Amino acid metabolism
